Seed development

Organism: Brassica juncea
Source: Plant Reactome R-BJU-9623902; GO: seed development (GO:0048316)

Inferred computationally, by protein orthology, from the curated rice pathway; names of forms and residue numbers follow that pathway's proteins.

Part of: Reproductive structure development
Contains the pathways:
- Regulatory network of nutrient accumulation
- Regulation of seed size

Members (sub-pathways included) (252): BjuA01g00230S, BjuA01g01760S, BjuA01g01780S, BjuA01g07220S, BjuA01g08540S, BjuA01g10870S, BjuA01g14060S, BjuA01g17110S, BjuA01g28740S, BjuA01g30920S, BjuA01g35670S, BjuA01g36360S, BjuA01g41970S, BjuA02g03030S, BjuA02g08470S, BjuA02g10660S, BjuA02g17110S, BjuA02g19540S, BjuA02g30470S, BjuA02g34830S, BjuA02g35830S, BjuA02g39930S, BjuA03g03410S, BjuA03g04180S, BjuA03g09870S, BjuA03g14550S, BjuA03g17220S, BjuA03g23860S, BjuA03g24210S, BjuA03g30150S, BjuA03g34440S, BjuA03g34750S, BjuA03g37870S, BjuA03g42030S, BjuA03g42250S, BjuA03g45800S, BjuA03g53790S, BjuA03g54610S, BjuA04g00370S, BjuA04g02210S, BjuA04g09570S, BjuA04g13550S, BjuA04g14420S, BjuA04g17300S, BjuA04g21640S, BjuA04g21690S, BjuA04g23140S, BjuA04g26860S, BjuA04g27070S, BjuA05g02820S, BjuA05g05470S, BjuA05g07960S, BjuA05g09820S, BjuA05g10260S, BjuA05g21210S, BjuA05g24710S, BjuA05g25190S, BjuA05g28500S, BjuA05g29620S, BjuA05g37380S, BjuA05g38160S, BjuA06g00490S, BjuA06g02050S, BjuA06g02980S, BjuA06g05820S, BjuA06g08670S, BjuA06g09570S, BjuA06g10410S, BjuA06g14730S, BjuA06g29370S, BjuA06g29500S, BjuA06g30540S, BjuA06g31950S, BjuA06g33680S, BjuA06g34770S, BjuA06g35730S, BjuA06g39880S, BjuA06g40020S, BjuA06g40780S, BjuA07g06000S, BjuA07g16020S, BjuA07g16720S, BjuA07g20350S, BjuA07g23420S, BjuA07g24580S, BjuA07g28010S, BjuA07g31660S, BjuA07g33390S, BjuA07g34530S, BjuA07g36530S, BjuA08g02800S, BjuA08g11680S, BjuA08g23350S, BjuA08g23420S, BjuA08g24800S, BjuA08g24860S, BjuA08g25600S, BjuA08g27110S, BjuA08g27760S, BjuA08g30980S, BjuA08g31230S, BjuA09g01420S, BjuA09g01560S, BjuA09g03250S, BjuA09g04700S, BjuA09g08970S, BjuA09g13000S, BjuA09g16110S, BjuA09g23810S, BjuA09g26630S, BjuA09g52790S, BjuA09g57140S, BjuA09g59140S, BjuA09g63250S, BjuA09g67090S, BjuA10g01640S, BjuA10g02240S, BjuA10g02360S, BjuA10g08280S, BjuA10g10600S, BjuA10g16680S, BjuA10g17770S, BjuA10g23690S, BjuA10g27780S, BjuB01g02330S, BjuB01g09460S, BjuB01g10760S, BjuB01g13800S, BjuB01g15350S, BjuB01g17380S, BjuB01g20700S, BjuB01g32140S, BjuB01g32520S, BjuB01g33170S, BjuB01g36920S, BjuB01g42150S, BjuB01g42200S, BjuB01g47990S, BjuB02g01470S, BjuB02g01690S, BjuB02g03630S, BjuB02g05400S, BjuB02g16550S, BjuB02g24590S, BjuB02g27790S, BjuB02g30240S, BjuB02g35810S, BjuB02g46330S, BjuB02g48370S, BjuB02g51650S, BjuB02g55870S, BjuB02g58690S, BjuB02g59600S, BjuB02g61090S, BjuB02g63720S, BjuB02g65760S, BjuB02g70570S, BjuB02g70640S, BjuB02g74700S, BjuB02g75700S, BjuB03g11170S, BjuB03g11980S, BjuB03g14620S, BjuB03g14760S, BjuB03g18750S, BjuB03g19430S, BjuB03g25660S, BjuB03g29200S, BjuB03g35640S, BjuB03g36370S, BjuB03g37340S, BjuB03g42870S, BjuB03g52150S, BjuB03g52940S, BjuB03g54450S, BjuB03g55150S, BjuB03g58650S, BjuB03g58890S, BjuB04g05830S, BjuB04g06050S, BjuB04g07340S, BjuB04g19750S, BjuB04g25800S, BjuB04g25950S, BjuB04g27150S, BjuB04g30440S, BjuB04g35450S, BjuB04g37270S, BjuB04g39410S, BjuB04g39970S, BjuB04g43760S, BjuB04g47150S, BjuB04g47390S, BjuB04g49480S, BjuB04g50050S, BjuB04g52000S, BjuB05g01530S, BjuB05g08010S, BjuB05g21670S, BjuB05g24680S, BjuB05g26200S, BjuB05g34000S, BjuB05g40430S, BjuB05g53780S, BjuB05g56090S, BjuB06g04700S, BjuB06g07210S, BjuB06g11540S, BjuB06g15070S, BjuB06g16590S, BjuB06g17150S, BjuB06g17740S, BjuB06g17830S, BjuB06g22310S, BjuB06g24650S, BjuB06g30430S, BjuB06g33650S, BjuB06g36860S, BjuB06g37540S, BjuB06g41960S, BjuB06g45060S, BjuB06g50180S, BjuB06g52760S, BjuB06g55830S, BjuB07g12520S, BjuB07g19120S, BjuB07g25830S, BjuB07g28920S, BjuB07g31790S, BjuB07g34600S, BjuB07g36110S, BjuB07g36200S, BjuB07g37360S, BjuB07g39570S, BjuB07g42450S, BjuB07g44470S, BjuB07g45230S, BjuB07g50370S, BjuB08g02790S, BjuB08g02910S, BjuB08g24840S, BjuB08g25590S, BjuB08g34900S, BjuB08g35300S, BjuB08g36160S, BjuB08g39780S, BjuB08g44910S, BjuB08g45150S, BjuB08g57890S, BjuUnng12580S, BjuUnng16830S, BjuUnng22120S